Malonyl-CoA biosynthesis in Actibacterium lipolyticum

Class: Lipid metabolism. Proteins placed by automatic annotation (unreviewed entries).

Sub-pathway: malonyl-CoA from acetyl-CoA
Step 1 of 1: biotin carboxylase (EC 6.3.4.14). Genes: accC (COL8621_02198, A0A238KLX0)
  N(6)-biotinyl-L-lysyl-[protein] + hydrogencarbonate + ATP = N(6)-carboxybiotinyl-L-lysyl-[protein] + ADP + phosphate + H(+) [RHEA:13501]
Step 1 of 1: acetyl-CoA carboxytransferase (EC 2.1.3.15). Genes: accD (COL8621_00066, A0A238JJP3), accA (COL8621_02772, A0A238KTI3)
  N(6)-carboxybiotinyl-L-lysyl-[protein] + acetyl-CoA = N(6)-biotinyl-L-lysyl-[protein] + malonyl-CoA [RHEA:54728]
